Organism: Mucor ambiguus. Proteins placed by automatic annotation (unreviewed entries).

Sub-pathway: AMP from IMP
Step 1 of 2: adenylosuccinate synthase (EC 6.3.4.4). Genes: MAM1_0417d10414 (A0A0C9MTU3)
  IMP + L-aspartate + GTP = N(6)-(1,2-dicarboxyethyl)-AMP + GDP + phosphate + 2 H(+) [RHEA:15753]
Step 2 of 2: adenylosuccinate lyase (EC 4.3.2.2). Genes: MAM1_0818d11274 (A0A0C9NA97)
  (2S)-2-[5-amino-1-(5-phospho-beta-D-ribosyl)imidazole-4-carboxamido]succinate = 5-amino-1-(5-phospho-beta-D-ribosyl)imidazole-4-carboxamide + fumarate [RHEA:23920]
  N(6)-(1,2-dicarboxyethyl)-AMP = fumarate + AMP [RHEA:16853]

Pathway: AMP biosynthesis via de novo pathway (purine metabolism) in Mucor ambiguus.
